L-histidine degradation into L-glutamate in Cryobacterium lyxosi

Class: Amino-acid degradation. Proteins placed by automatic annotation (unreviewed entries).

Sub-pathway: N-formimidoyl-L-glutamate from L-histidine
Step 1 of 3: histidine ammonia-lyase (EC 4.3.1.3). Genes: hutH (E3T27_02985, A0A4R8ZIK8)
  L-histidine = trans-urocanate + NH4(+) [RHEA:21232]
Step 2 of 3: urocanate hydratase (EC 4.2.1.49). Genes: hutU (E3T27_10105, A0A4R8ZD88)
  4-imidazolone-5-propanoate = trans-urocanate + H2O [RHEA:13101]
Step 3 of 3: imidazolonepropionase (EC 3.5.2.7). Genes: hutI (E3T27_10125, A0A4V3INY7)
  4-imidazolone-5-propanoate + H2O = N-formimidoyl-L-glutamate [RHEA:23660]
